# Escherichia coli 10

Carbohydrate-active enzymes of this genome, by CAZy family (locus or protein name [GenBank protein]).
Taxonomy ID: 562
Lineage: cellular organisms; Bacteria; Pseudomonadati; Pseudomonadota; Gammaproteobacteria; Enterobacterales; Enterobacteriaceae; Escherichia
Glycoside Hydrolases (GH) in 52 proteins; GlycosylTransferases (GT) in 42 proteins; Carbohydrate Esterases (CE) in 7 proteins; Carbohydrate-Binding Modules (CBM) in 9 proteins

GH1 (4): GZS13_04265 [QHW62410.1]; GZS13_05175 [QHW62570.1]; GZS13_23610 [QHW65828.1]; GZS13_21140 [QHW65406.1]
GH2 (3): GZS13_17945 [QHW64842.1]; GZS13_03150 (EbgA) [QHW62217.1]; GZS13_10730 (UidA) [QHW63550.1]
GH3 (2): GZS13_13110 (NagZ) [QHW63987.1]; GZS13_08070 (BglX) [QHW63108.1]
GH4 (2): GZS13_21625 (MelA) [QHW65481.1]; GZS13_10130 [QHW63443.1]
GH8 (1): GZS13_00895 (BcsZ) (fragment) [QHW61791.1]
GH13 (4): GZS13_14590 [QHW64243.1]; GZS13_09125 (AmyA) [QHW63266.1]; GZS13_20470 (TreC) [QHW65285.1]; GZS13_00685 (MalS) [QHW61752.1]
GH23 (4): GZS13_06025 (MltF) [QHW62719.1]; GZS13_03950 (MltC) [QHW65874.1]; GZS13_19655 (SltY) [QHW65156.1]; GZS13_13510 (EmtA) [QHW64055.1]
GH23+CBM50+CBM50 (1): GZS13_18535 (MltD) [QHW64950.1]
GH24 (4): GZS13_15775 [QHW64456.1]; GZS13_11115 [QHW63621.1]; GZS13_14010 [QHW64139.1]; GZS13_05575 [QHW62642.1]
GH25 (1): GZS13_08215 [QHW63133.1]
GH31 (2): GZS13_22840 (YihQ) [QHW65698.1]; GZS13_00245 (YicI) [QHW61667.1]
GH32 (1): GZS13_06975 [QHW62898.1]
GH37 (2): GZS13_13530 [QHW64059.1]; GZS13_00955 (TreF) [QHW61803.1]
GH38 (1): GZS13_16150 (MngB) [QHW64519.1]
GH39 (1): GZS13_08460 [QHW63169.1]
GH63 (1): GZS13_03130 (YgjK) [QHW62213.1]
GH65 (1): GZS13_14625 (YcjT) [QHW64250.1]
GH73 (1): GZS13_12980 (FlgJ) [QHW63962.1]
GH77 (1): GZS13_01460 (MalQ) [QHW61897.1]
GH102 (1): GZS13_04650 (MltA) [QHW62476.1]
GH103 (1): GZS13_05250 (MltB) [QHW62585.1]
GH186 (2): GZS13_12820 (MdoG) [QHW63930.1]; GZS13_15015 [QHW64321.1]
GHnc (6): GZS13_24980 [QHW66277.1]; GZS13_24245 [QHW66144.1]; GZS13_24620 [QHW66214.1]; GZS13_04440 [QHW62439.1]; GZS13_00690 [QHW61753.1]; GZS13_13060 (YceG) [QHW63977.1]
GT2 (7): GZS13_25120 [QHW66305.1]; GZS13_00445 (WaaH) [QHW61706.1]; GZS13_07460 (ArnC) [QHW62992.1]; GZS13_12695 (PgaC) [QHW63909.1]; GZS13_12825 (MdoH) [QHW63931.1]; GZS13_08450 [QHW63167.1]; GZS13_17865 [QHW64828.1]
GT4 (7): GZS13_08530 [QHW63177.1]; GZS13_00410 [QHW61699.1]; GZS13_00385 (WaaB) [QHW61694.1]; GZS13_08465 [QHW63170.1]; GZS13_00370 (RfaG) [QHW61691.1]; GZS13_08535 [QHW63178.1]; GZS13_08445 [QHW63166.1]
GT4+GT4 (1): GZS13_08525 (WbdA) [QHW63176.1]
GT5 (1): GZS13_01400 (GlgA) [QHW61887.1]
GT8 (3): GZS13_00395 (RfaJ) [QHW61696.1]; GZS13_00390 (WaaO) [QHW61695.1]; GZS13_00380 [QHW61693.1]
GT9 (3): GZS13_00420 (RfaC) [QHW61701.1]; GZS13_00425 (RfaF) [QHW61702.1]; GZS13_00365 (RfaQ) [QHW61690.1]
GT19 (1): GZS13_18685 (LpxB) [QHW64974.1]
GT20 (1): GZS13_09285 (OtsA) [QHW63293.1]
GT26 (1): GZS13_23250 (RffM) [QHW65766.1]
GT28 (1): GZS13_19135 (MurG) [QHW65062.1]
GT30 (1): GZS13_00360 (WaaA) [QHW61689.1]
GT35 (2): GZS13_01405 (GlgP) [QHW61888.1]; GZS13_01455 (MalP) [QHW61896.1]
GT51 (4): GZS13_02485 (MtgA) [QHW62090.1]; GZS13_18850 (MrcB) [QHW65006.1]; GZS13_06220 (PbpC) [QHW62758.1]; GZS13_01560 (MrcA) [QHW61916.1]
GT56 (1): GZS13_23260 (RffT) [QHW65768.1]
GT73 (1): GZS13_00405 (WaaZ) [QHW61698.1]
GT83 (1): GZS13_07445 (ArnT) [QHW62989.1]
GT119 (2): GZS13_16630 (MrdB) [QHW64598.1]; GZS13_19140 (FtsW) [QHW65063.1]
GT120 (1): GZS13_23255 (WzyE) [QHW65767.1]
GT121 (1): GZS13_00415 (RfaL) [QHW61700.1]
GT122 (1): GZS13_08455 [QHW63168.1]
GTnc (1): GZS13_17005 (NrfB) [QHW64667.1]
CE4+GH153 (1): GZS13_12700 (PgaB) [QHW63910.1]
CE8 (1): GZS13_15935 [QHW64487.1]
CE9 (2): GZS13_16440 (NagA) [QHW64569.1]; GZS13_02860 (NagA) [QHW62160.1]
CE11 (1): GZS13_19105 (LpxC) [QHW65056.1]
CEnc (2): GZS13_10135 (ChbG) [QHW63444.1]; GZS13_20045 [QHW65223.1]
CBM5+CBM5+CBM5+CBM5+CBM5+GH18 (1): GZS13_01850 (ChiA) [QHW61973.1]
CBM34+GH13 (1): GZS13_17680 (MalZ) [QHW64795.1]
CBM48+GH13 (2): GZS13_01385 (GlgB) [QHW61884.1]; GZS13_01390 (GlgX) [QHW61885.1]
CBM50 (4): GZS13_05040 (NlpD) [QHW62544.1]; GZS13_04335 [QHW62423.1]; GZS13_05430 (KbP) [QHW62616.1]; GZS13_09485 (MepM) [QHW63327.1]